Organism: Lolium perenne
Source: MapMan bin assignment (PLAZA 5.0)

Genes assigned to this bin (1):
- V3.Lp_chr6_0G13890

MapMan bin: Protein modification > glycosylation > N-linked glycosylation > dolichol-phosphate-linked oligosaccharide precursor assembly > ALG13-ALG14 UDP-N-acetylglucosamine transferase heterodimer > membrane-anchor component ALG14
Identifier: 18.1.1.4.2.2
Parent bin: Protein modification > glycosylation > N-linked glycosylation > dolichol-phosphate-linked oligosaccharide precursor assembly > ALG13-ALG14 UDP-N-acetylglucosamine transferase heterodimer
